EMBL GEMs Geobacter metallireducens GS 15: Nucleotide Metabolism
Organism: Geobacter metallireducens GS 15
5 reactions and 6 genes.
The model file names no subsystems; reactions are grouped by the subsystem or pathway that their identifiers have in BiGG, VMH, KEGG or MetaCyc, so a group may be only a fragment of its pathway.

- AMP + Inorganic triphosphate <=> ADP + Diphosphate in the cytosol. Adenylate kinase (Inorganic triphosphate) (EC 2.7.4.3), encoded by WP_011365702.1.
- CMP + H+ + H2O => Ammonium + UMP in the cytosol. CMP deaminase (EC 3.5.4.12), encoded by WP_004511442.1 or WP_004513555.1.
- ATP + Ammonium + UTP => ADP + CTP + 2 H+ + Phosphate in the cytosol. CTP synthase  NH3 (EC 6.3.4.2), encoded by WP_004512091.1.
- NADP+ => NMN + 3',5'-cyclic adenosine monophosphate-2'-phosphate in the cytosol. Nicotinamide adenine dinucleotide phosphate cyclase, encoded by WP_004514428.1 or WP_011365896.1.
- H2O + 3',5'-cyclic adenosine monophosphate-2'-phosphate => CAMP + H+ + Phosphate in the cytosol. 3',5'-cyclic adenylate-2'-phosphate 2'-phosphatase, no gene assigned.